Complex: Predicted complex MAIP1-RAB18-RAB29
Organism: Homo sapiens
Complex Portal accession: CPX-14963

Components:
1. RAB29 (Ras-related protein Rab-29, UniProt O14966)
2. MAIP1 (m-AAA protease-interacting protein 1, mitochondrial, UniProt Q8WWC4)
3. RAB18 (Ras-related protein Rab-18, UniProt Q9NP72)

hu.MAP: huMAP3_05462.1
Evidence: machine learning method evidence used in automatic assertion (ECO:0008004)